Fructose and mannose metabolism - Sporomusa ovata
KEGG pathway sova00051
Organism: Sporomusa ovata (Prokaryotes > Bacteria > other Bacillota > Sporomusa)
Projected from a reference pathway through KEGG orthologs, so not all of it need apply to this organism.
Only part of this genome's gene assignments is listed here.
Class: Metabolism > Carbohydrate metabolism

## GDP-Man biosynthesis, Man => GDP-Man (module M01015, complete in this genome)
1) D-Mannose => D-Mannose 6-phosphate. ATP + D-Mannose <=> ADP + D-Mannose 6-phosphate (R01326, EC 2.7.1.1). Catalysed by hexokinase: SOV_37160.
2) D-Mannose 6-phosphate <=> D-Mannose 1-phosphate (R01818, EC 5.4.2.8). Catalysed by phosphomannomutase: algC_1 (SOV_40080); phosphomannomutase / phosphoglucomutase: algC_2 (SOV_45730).
3) D-Mannose 1-phosphate => GDP-mannose. GTP + D-Mannose 1-phosphate <=> Diphosphate + GDP-mannose (R00885, EC 2.7.7.13). Catalysed by mannose-1-phosphate guanylyltransferase / mannose-6-phosphate isomerase: algA (SOV_40150).

## GDP-D-Rha biosynthesis, GDP-Man => GDP-D-Rha (module M01018, complete in this genome)
1) GDP-mannose => GDP-4-dehydro-6-deoxy-D-mannose. GDP-mannose <=> GDP-4-dehydro-6-deoxy-D-mannose + H2O (R00888, EC 4.2.1.47). Catalysed by GDPmannose 4,6-dehydratase: gmd_1 (SOV_46200), gmd_2 (SOV_46210).
2) GDP-4-dehydro-6-deoxy-D-mannose <=> GDP-6-deoxy-D-mannose. GDP-6-deoxy-D-mannose + NAD+ <=> GDP-4-dehydro-6-deoxy-D-mannose + NADH + H+ (R03397, EC 1.1.1.281). Catalysed by GDP-4-dehydro-6-deoxy-D-mannose reductase: rmd (SOV_09050). Alternatively: GDP-6-deoxy-D-mannose + NADP+ <=> GDP-4-dehydro-6-deoxy-D-mannose + NADPH + H+ (R03399, EC 1.1.1.281). Catalysed by GDP-4-dehydro-6-deoxy-D-mannose reductase: rmd.

## Further reactions
D-Fructose 6-phosphate <=> D-Mannose 6-phosphate. D-Mannose 6-phosphate <=> D-Fructose 6-phosphate (R00772, EC 5.3.1.8). Catalysed by mannose-1-phosphate guanylyltransferase / mannose-6-phosphate isomerase: algA.
D-Fructose => D-Fructose 6-phosphate. ATP + D-Fructose <=> ADP + D-Fructose 6-phosphate (R00760, EC 2.7.1.1). Catalysed by hexokinase: SOV_37160.
D-Fructose 6-phosphate => D-Fructose 1,6-bisphosphate. ATP + D-Fructose 6-phosphate <=> ADP + D-Fructose 1,6-bisphosphate (R00756, EC 2.7.1.11). Catalysed by 6-phosphofructokinase 1: pfkA (SOV_07700); ATP-dependent phosphofructokinase / diphosphate-dependent phosphofructokinase: pfkA1 (SOV_03750), pfp (SOV_20010).
D-Fructose 1,6-bisphosphate => D-Fructose 6-phosphate. D-Fructose 1,6-bisphosphate + H2O <=> D-Fructose 6-phosphate + Orthophosphate (R00762, EC 3.1.3.11). Catalysed by fructose-1,6-bisphosphatase II: glpX (SOV_02910).
D-Fructose 6-phosphate <=> D-Fructose 1,6-bisphosphate. Diphosphate + D-Fructose 6-phosphate <=> Orthophosphate + D-Fructose 1,6-bisphosphate (R00764, EC 2.7.1.90). Catalysed by ATP-dependent phosphofructokinase / diphosphate-dependent phosphofructokinase: pfkA1, pfp.
D-Fructose 1,6-bisphosphate <=> D-Glyceraldehyde 3-phosphate. D-Fructose 1,6-bisphosphate <=> Glycerone phosphate + D-Glyceraldehyde 3-phosphate (R01068, EC 4.1.2.13). Catalysed by fructose-bisphosphate aldolase, class II: kbaY (SOV_20910), fba (SOV_22310).
D-Glyceraldehyde 3-phosphate <=> Glycerone phosphate (R01015, EC 5.3.1.1). Catalysed by triosephosphate isomerase (TIM): tpiA (SOV_39060).
D-Fructose 1-phosphate <=> Glycerone phosphate + D-Glyceraldehyde (R02568, EC 4.1.2.13). Catalysed by fructose-bisphosphate aldolase, class II: kbaY, fba.
D-Fructose 1-phosphate => D-Fructose 1,6-bisphosphate. ATP + D-Fructose 1-phosphate <=> ADP + D-Fructose 1,6-bisphosphate (R13203, EC 2.7.1.56). Catalysed by 1-phosphofructokinase: lacC (SOV_48470).
D-Fructose => D-Fructose 1-phosphate. Protein N(pi)-phospho-L-histidine + D-Fructose <=> Protein histidine + D-Fructose 1-phosphate (R03232, EC 2.7.1.202). Catalysed by fructose PTS system EIIA component: manP (SOV_48450); fructose PTS system EIIBC or EIIC component: fruA (SOV_48460).
L-Fuculose 1-phosphate => (S)-Lactaldehyde + Glycerone phosphate. L-Fuculose 1-phosphate <=> Glycerone phosphate + (S)-Lactaldehyde (R02262, EC 4.1.2.17). Catalysed by L-fuculose-phosphate aldolase: fucA (SOV_13600).
D-Allose 6-phosphate <=> D-Allulose 6-phosphate (R09030, EC 5.3.1.6). Catalysed by ribose 5-phosphate isomerase B: ywlF (SOV_41620).

## Modules complete in this genome
GDP-Man biosynthesis, Man => GDP-Man (M01015)
GDP-Man biosynthesis, Fru-6P => GDP-Man (M01000)
GDP-D-Rha biosynthesis, GDP-Man => GDP-D-Rha (M01018)
